Pathway: Inositol phosphate metabolism - Alteromonas macleodii English Channel 673
KEGG pathway amg00562
Organism: Alteromonas macleodii English Channel 673 (Prokaryotes > Bacteria > other Gammaproteobacteria > Alteromonas)
Genes are placed on KEGG's reference pathway by orthology. The organism may not use every step.
Class: Metabolism > Carbohydrate metabolism

[Reactions]
* 1D-myo-Inositol 3-phosphate => myo-Inositol. 1D-myo-Inositol 3-phosphate + H2O <=> myo-Inositol + Orthophosphate (R01187, EC 3.1.3.25). Catalysed by myo-inositol-1(or 4)-monophosphatase: AMEC673_13225.
* Inositol 1-phosphate => myo-Inositol. Inositol 1-phosphate + H2O <=> myo-Inositol + Orthophosphate (R01185, EC 3.1.3.25). Catalysed by myo-inositol-1(or 4)-monophosphatase: AMEC673_13225.
* 3-Oxopropanoate => Acetyl-CoA. 3-Oxopropanoate + CoA + NAD+ <=> Acetyl-CoA + CO2 + NADH + H+ (R00705, EC 1.2.1.18, 1.2.1.27). Catalysed by malonate-semialdehyde dehydrogenase (acetylating) / methylmalonate-semialdehyde dehydrogenase: AMEC673_15885, AMEC673_16405.
* 3-Oxopropanoate => Acetyl-CoA. 3-Oxopropanoate + CoA + NADP+ <=> Acetyl-CoA + CO2 + NADPH + H+ (R00706, EC 1.2.1.18). Catalysed by malonate-semialdehyde dehydrogenase (acetylating) / methylmalonate-semialdehyde dehydrogenase: AMEC673_15885, AMEC673_16405.
* Glycerone phosphate => D-Glyceraldehyde 3-phosphate. D-Glyceraldehyde 3-phosphate <=> Glycerone phosphate (R01015, EC 5.3.1.1). Catalysed by triosephosphate isomerase (TIM): AMEC673_08770.
* myo-Inositol 4-phosphate => myo-Inositol. myo-Inositol 4-phosphate + H2O <=> myo-Inositol + Orthophosphate (R01186, EC 3.1.3.25). Catalysed by myo-inositol-1(or 4)-monophosphatase: AMEC673_13225.
* Phytic acid => D-myo-Inositol 1,2,4,5,6-pentakisphosphate. Phytic acid + H2O <=> D-myo-Inositol 1,2,4,5,6-pentakisphosphate + Orthophosphate (R03371, EC 3.1.3.8). Catalysed by 3-phytase: AMEC673_07780.
